A KEGG organism pathway
Organism: Shewanella khirikhana (Prokaryotes > Bacteria > other Gammaproteobacteria > Shewanella)
Projected from a reference pathway through KEGG orthologs, so not all of it need apply to this organism.

[Reaction sequence 1]
(1) UDP-N-acetyl-alpha-D-glucosamine => UDP-2-acetamido-2,6-dideoxy-beta-L-arabino-hexos-4-ulose. UDP-N-acetyl-alpha-D-glucosamine <=> UDP-2-acetamido-2,6-dideoxy-beta-L-arabino-hexos-4-ulose + H2O (R09697, EC 4.2.1.115). Catalysed by UDP-N-acetylglucosamine 4,6-dehydratase: pseB (STH12_02114); UDP-N-acetylglucosamine 4,6-dehydratase: pglF_2 (STH12_02028).
(2) UDP-2-acetamido-2,6-dideoxy-beta-L-arabino-hexos-4-ulose => UDP-4-amino-4,6-dideoxy-N-acetyl-beta-L-idosamine. UDP-2-acetamido-2,6-dideoxy-beta-L-arabino-hexos-4-ulose + L-Glutamate <=> UDP-4-amino-4,6-dideoxy-N-acetyl-beta-L-idosamine + 2-Oxoglutarate (R12606, EC 2.6.1.-). Catalysed by UDP-4-amino-4,6-dideoxy-N-acetyl-beta-L-idosamine transaminase / UDP-N-acetylbacillosamine transaminase: pglE (STH12_02027).
(3) UDP-4-amino-4,6-dideoxy-N-acetyl-beta-L-idosamine => UDP-2,4-diacetamido-2,4,6-trideoxy-beta-L-idose. UDP-4-amino-4,6-dideoxy-N-acetyl-beta-L-idosamine + Acetyl-CoA <=> UDP-2,4-diacetamido-2,4,6-trideoxy-beta-L-idose + CoA (R12561, EC 2.3.1.-). Catalysed by UDP-4-amino-4,6-dideoxy-N-acetyl-beta-L-idosamine acetyltransferase: epsM_1 (STH12_02024).
(4) UDP-2,4-diacetamido-2,4,6-trideoxy-beta-L-idose <=> UDP-2,4-diacetamido-2,4,6-trideoxy-beta-L-gulose (R12563, EC 5.1.3.-). Catalysed by UDP-2,4-diacetamido-2,4,6-trideoxy-beta-L-idose 2-epimerase: legG (STH12_02026).
(5) UDP-2,4-diacetamido-2,4,6-trideoxy-beta-L-gulose => 2,4-Diacetamido-2,4,6-trideoxy-beta-L-gulose. UDP-2,4-diacetamido-2,4,6-trideoxy-beta-L-gulose + H2O <=> 2,4-Diacetamido-2,4,6-trideoxy-beta-L-gulose + UDP (R12564, EC 3.6.1.-). Catalysed by UDP-2,4-diacetamido-2,4,6-trideoxy-beta-L-gulopyranose hydrolase / UDP-2-acetamido-4-(D-alanylamino)-2,4,6-trideoxy-alpha-D-mannopyranose hydrolase: hddC_1 (STH12_02023).
(6) 2,4-Diacetamido-2,4,6-trideoxy-beta-L-gulose => 5,7-Diacetamido-3,5,7,9-tetradeoxy-L-glycero-D-galacto-non-2-ulosonic acid. 2,4-Diacetamido-2,4,6-trideoxy-beta-L-gulose + Phosphoenolpyruvate + H2O <=> 5,7-Diacetamido-3,5,7,9-tetradeoxy-L-glycero-D-galacto-non-2-ulosonic acid + Orthophosphate (R12565, EC 2.5.1.-). Catalysed by 2,4-diacetamido-2,4,6-trideoxy-beta-L-gulose transferase: legI_1 (STH12_02025).
(7) 5,7-Diacetamido-3,5,7,9-tetradeoxy-L-glycero-D-galacto-non-2-ulosonic acid => CMP-5,7-diacetamido-3,5,7,9-tetradeoxy-L-glycero-D-galacto-non-2-ulosonic acid. CTP + 5,7-Diacetamido-3,5,7,9-tetradeoxy-L-glycero-D-galacto-non-2-ulosonic acid <=> CMP-5,7-diacetamido-3,5,7,9-tetradeoxy-L-glycero-D-galacto-non-2-ulosonic acid + Diphosphate (R12568, EC 2.7.7.-). Catalysed by N,N'-diacetyl-8-epilegionaminate cytidylyltransferase: legF (STH12_02021).

[Reaction sequence 2]
(1) D-Ribulose 5-phosphate <=> D-Arabinose 5-phosphate. D-Arabinose 5-phosphate <=> D-Ribulose 5-phosphate (R01530, EC 5.3.1.13). Catalysed by arabinose-5-phosphate isomerase: kdsD_2 (STH12_03004).
(2) D-Arabinose 5-phosphate => 3-Deoxy-D-manno-octulosonate 8-phosphate. 3-Deoxy-D-manno-octulosonate 8-phosphate + Orthophosphate <=> Phosphoenolpyruvate + D-Arabinose 5-phosphate + H2O (R03254, EC 2.5.1.55). Catalysed by 2-dehydro-3-deoxyphosphooctonate aldolase (KDO 8-P synthase): kdsA (STH12_02356).
(3) 3-Deoxy-D-manno-octulosonate 8-phosphate => 3-Deoxy-D-manno-octulosonate. 3-Deoxy-D-manno-octulosonate 8-phosphate + H2O <=> 3-Deoxy-D-manno-octulosonate + Orthophosphate (R03350, EC 3.1.3.45). Catalysed by 3-deoxy-D-manno-octulosonate 8-phosphate phosphatase (KDO 8-P phosphatase): kdsC (STH12_03005).
(4) 3-Deoxy-D-manno-octulosonate => CMP-3-deoxy-D-manno-octulosonate. CTP + 3-Deoxy-D-manno-octulosonate <=> Diphosphate + CMP-3-deoxy-D-manno-octulosonate (R03351, EC 2.7.7.38). Catalysed by 3-deoxy-manno-octulosonate cytidylyltransferase (CMP-KDO synthetase): kdsB (STH12_01314).

[Reaction sequence 3]
(1) D-Glucose 1-phosphate => dTDP-glucose. dTTP + D-Glucose 1-phosphate <=> Diphosphate + dTDP-glucose (R02328, EC 2.7.7.24). Catalysed by glucose-1-phosphate thymidylyltransferase: rmlA2 (STH12_02005).
(2) dTDP-glucose => dTDP-4-oxo-6-deoxy-D-glucose. dTDP-glucose <=> dTDP-4-oxo-6-deoxy-D-glucose + H2O (R06513, EC 4.2.1.46). Catalysed by dTDP-glucose 4,6-dehydratase: rffG (STH12_02006).
(3) dTDP-4-oxo-6-deoxy-D-glucose <=> dTDP-4-dehydro-beta-L-rhamnose (R06514, EC 5.1.3.13). Catalysed by dTDP-4-dehydrorhamnose 3,5-epimerase: rmlC (STH12_02003).
(4) dTDP-4-dehydro-beta-L-rhamnose => dTDP-L-rhamnose. dTDP-L-rhamnose + NADP+ <=> dTDP-4-dehydro-beta-L-rhamnose + NADPH + H+ (R02777, EC 1.1.1.133). Catalysed by dTDP-4-dehydrorhamnose reductase: rmlD (STH12_02004).

[Reaction sequence 4 (genes listed for only part of it)]
(1) Sedoheptulose 7-phosphate <=> D-glycero-beta-D-manno-Heptose 7-phosphate (R05645, EC 5.3.1.28). Catalysed by D-sedoheptulose 7-phosphate isomerase: gmhA (STH12_03289).
(2) D-glycero-beta-D-manno-Heptose 7-phosphate => D-glycero-beta-D-manno-Heptose 1,7-bisphosphate. ATP + D-glycero-beta-D-manno-Heptose 7-phosphate <=> ADP + D-glycero-beta-D-manno-Heptose 1,7-bisphosphate (R05646, EC 2.7.1.167). Catalysed by D-beta-D-heptose 7-phosphate kinase / D-beta-D-heptose 1-phosphate adenosyltransferase: hldE (STH12_00256).
(3) D-glycero-beta-D-manno-Heptose 1,7-bisphosphate => D-glycero-beta-D-manno-Heptose 1-phosphate. D-glycero-beta-D-manno-Heptose 1,7-bisphosphate + H2O <=> D-glycero-beta-D-manno-Heptose 1-phosphate + Orthophosphate (R05647, EC 3.1.3.82). Catalysed by D-glycero-D-manno-heptose 1,7-bisphosphate phosphatase: gmhB (STH12_01178).
(4) D-glycero-beta-D-manno-Heptose 1-phosphate => ADP-D-glycero-beta-D-manno-heptose. ATP + D-glycero-beta-D-manno-Heptose 1-phosphate <=> Diphosphate + ADP-D-glycero-beta-D-manno-heptose (R05644, EC 2.7.7.70). Catalysed by D-beta-D-heptose 7-phosphate kinase / D-beta-D-heptose 1-phosphate adenosyltransferase: hldE.
(5) ADP-D-glycero-beta-D-manno-heptose => ADP-L-glycero-beta-D-manno-heptose. Reaction R05176. No gene is listed for this step.

[Reaction sequence 5 (genes listed for only part of it)]
(1) D-Glucose 1-phosphate <=> CDP-glucose. CTP + D-Glucose 1-phosphate <=> Diphosphate + CDP-glucose (R00956, EC 2.7.7.33). Catalysed by glucose-1-phosphate cytidylyltransferase: rfbF (STH12_02112).
(2) CDP-glucose => CDP-4-dehydro-6-deoxy-D-glucose. CDP-glucose <=> CDP-4-dehydro-6-deoxy-D-glucose + H2O (R02426, EC 4.2.1.45). Catalysed by CDP-glucose 4,6-dehydratase: rfbG (STH12_02111).
(3) CDP-4-dehydro-6-deoxy-D-glucose => CDP-4-dehydro-3,6-dideoxy-D-glucose. CDP-4-dehydro-3,6-dideoxy-D-glucose + NAD+ + H2O <=> CDP-4-dehydro-6-deoxy-D-glucose + NADH + H+ (R03391, EC 1.17.1.1). Catalysed by CDP-4-dehydro-6-deoxyglucose reductase, E1: vioA (STH12_02110). Alternatively: CDP-4-dehydro-3,6-dideoxy-D-glucose + NADP+ + H2O <=> CDP-4-dehydro-6-deoxy-D-glucose + NADPH + H+ (R03392, EC 1.17.1.1). Catalysed by CDP-4-dehydro-6-deoxyglucose reductase, E1: vioA.
(4) CDP-4-dehydro-3,6-dideoxy-D-glucose => CDP-abequose. Reaction R08711. No gene is listed for this step.

[Reaction sequence 6 (genes listed for only part of it)]
(1) Sedoheptulose 7-phosphate <=> D-glycero-alpha-D-manno-Heptose 7-phosphate (R09769, EC 5.3.1.28). Catalysed by D-sedoheptulose 7-phosphate isomerase: gmhA.
(2) D-glycero-alpha-D-manno-Heptose 7-phosphate => D-glycero-alpha-D-manno-Heptose 1,7-bisphosphate. Reaction R09770. No gene is listed for this step.
(3) D-glycero-alpha-D-manno-Heptose 1,7-bisphosphate => D-glycero-alpha-D-manno-Heptose 1-phosphate. D-glycero-alpha-D-manno-Heptose 1,7-bisphosphate + H2O <=> D-glycero-alpha-D-manno-Heptose 1-phosphate + Orthophosphate (R09771, EC 3.1.3.83). Catalysed by D-glycero-D-manno-heptose 1,7-bisphosphate phosphatase: gmhB.
(4) D-glycero-alpha-D-manno-Heptose 1-phosphate => GDP-D-glycero-alpha-D-manno-heptose. Reaction R09772. No gene is listed for this step.

[Further reactions]
  UDP-N-acetyl-alpha-D-glucosamine => UDP-2-acetamido-4-dehydro-2,6-dideoxyglucose. UDP-N-acetyl-alpha-D-glucosamine <=> UDP-2-acetamido-4-dehydro-2,6-dideoxyglucose + H2O (R10266, EC 4.2.1.135). Catalysed by UDP-N-acetylglucosamine 4,6-dehydratase: pglF_1 (STH12_02008); UDP-N-acetylglucosamine 4,6-dehydratase: pglF_2.
  UDP-2-acetamido-4-dehydro-2,6-dideoxyglucose => UDP-2-acetamido-4-amino-2,4,6-trideoxy-alpha-D-glucose. UDP-2-acetamido-4-amino-2,4,6-trideoxy-alpha-D-glucose + 2-Oxoglutarate <=> UDP-2-acetamido-4-dehydro-2,6-dideoxyglucose + L-Glutamate (R04529, EC 2.6.1.34). Catalysed by UDP-4-amino-4,6-dideoxy-N-acetyl-beta-L-idosamine transaminase / UDP-N-acetylbacillosamine transaminase: pglE.
  UDP-2-acetamido-4-(D-alanylamino)-2,4,6-trideoxy-alpha-D-mannopyranose => 2-Acetamido-4-(D-alanylamino)-2,4,6-trideoxy-D-mannopyranose. UDP-2-acetamido-4-(D-alanylamino)-2,4,6-trideoxy-alpha-D-mannopyranose + H2O <=> 2-Acetamido-4-(D-alanylamino)-2,4,6-trideoxy-D-mannopyranose + UDP (R12559, EC 3.6.1.-). Catalysed by UDP-2,4-diacetamido-2,4,6-trideoxy-beta-L-gulopyranose hydrolase / UDP-2-acetamido-4-(D-alanylamino)-2,4,6-trideoxy-alpha-D-mannopyranose hydrolase: hddC_1.
  UDP-glucose => UDP-glucuronate. UDP-glucose + H2O + 2 NAD+ <=> UDP-glucuronate + 2 NADH + 2 H+ (R00286, EC 1.1.1.22). Catalysed by UDPglucose 6-dehydrogenase: ywqF (STH12_02002).
  D-Glucose 1-phosphate <=> UDP-glucose. UTP + D-Glucose 1-phosphate <=> Diphosphate + UDP-glucose (R00289, EC 2.7.7.9). Catalysed by UTP--glucose-1-phosphate uridylyltransferase: galU (STH12_01973).
  N-Acetyl-alpha-D-glucosamine 1-phosphate => UDP-N-acetyl-alpha-D-glucosamine. UTP + N-Acetyl-alpha-D-glucosamine 1-phosphate <=> Diphosphate + UDP-N-acetyl-alpha-D-glucosamine (R00416, EC 2.7.7.23). Catalysed by bifunctional UDP-N-acetylglucosamine pyrophosphorylase / glucosamine-1-phosphate N-acetyltransferase: glmU_1 (STH12_03633).

Name of this pathway: O-Antigen nucleotide sugar biosynthesis - Shewanella khirikhana
KEGG pathway skh00541
Class: Metabolism > Glycan biosynthesis and metabolism

[Modules complete in this genome]
  CMP-KDO biosynthesis, ribulose-5P => CMP-KDO (M00063)
  dTDP-L-Rha biosynthesis, Glc-1P => dTDP-L-Rha (M00793)
  CMP-8eLeg5Ac7Ac biosynthesis, UDP-GlcNAc => CMP-8eLeg5Ac7Ac (M01008)
